A KEGG organism pathway
Organism: Burkholderia anthina (Prokaryotes > Bacteria > Betaproteobacteria > Burkholderia)
Genes are placed on KEGG's reference pathway by orthology. The organism may not use every step.
Only part of this genome's gene assignments is listed here.

Reaction sequence 1 (genes listed for only part of it)
1. 2-Oxoglutarate + Enzyme N6-(lipoyl)lysine => [Dihydrolipoyllysine-residue succinyltransferase] S-succinyldihydrolipoyllysine. Reaction R00621 then R03316 or R01700.
2. [Dihydrolipoyllysine-residue succinyltransferase] S-succinyldihydrolipoyllysine <=> Succinyl-CoA + Enzyme N6-(dihydrolipoyl)lysine. Succinyl-CoA + Enzyme N6-(dihydrolipoyl)lysine <=> CoA + [Dihydrolipoyllysine-residue succinyltransferase] S-succinyldihydrolipoyllysine (R02570, EC 2.3.1.61). Catalysed by 2-oxoglutarate dehydrogenase E2 component (dihydrolipoamide succinyltransferase): odhB (JFN94_07680).
3. Enzyme N6-(dihydrolipoyl)lysine <=> Enzyme N6-(lipoyl)lysine. Enzyme N6-(dihydrolipoyl)lysine + NAD+ <=> Enzyme N6-(lipoyl)lysine + NADH + H+ (R07618, EC 1.8.1.4). Catalysed by dihydrolipoyl dehydrogenase: lpdA (JFN94_06080), lpdA (JFN94_07685), lpdA (JFN94_10855).
4. Succinyl-CoA <=> Succinate. ATP + Succinate + CoA <=> ADP + Orthophosphate + Succinyl-CoA (R00405, EC 6.2.1.5). Catalysed by succinyl-CoA synthetase alpha subunit: sucD (JFN94_13570); succinyl-CoA synthetase beta subunit: sucC (JFN94_13575).
5. Succinate <=> Fumarate. Quinone + Succinate <=> Hydroquinone + Fumarate (R02164, EC 1.3.5.1). Catalysed by succinate dehydrogenase iron-sulfur subunit: JFN94_22430; succinate dehydrogenase cytochrome b subunit: sdhC (JFN94_22415); succinate dehydrogenase membrane anchor subunit: sdhD (JFN94_22420).
6. Fumarate <=> (S)-Malate. (S)-Malate <=> Fumarate + H2O (R01082, EC 4.2.1.2). Catalysed by fumarate hydratase, class II: fumC (JFN94_05270).
7. (S)-Malate => Oxaloacetate. (S)-Malate + Quinone <=> Oxaloacetate + Hydroquinone (R00361, EC 1.1.5.4). Catalysed by malate dehydrogenase (quinone): mqo (JFN94_19170).

Reaction sequence 2
1. Oxaloacetate + Acetyl-CoA <=> Citrate. Citrate + CoA <=> Acetyl-CoA + H2O + Oxaloacetate (R00351, EC 2.3.3.1, 2.3.3.5). Catalysed by citrate synthase: JFN94_13025; 2-methylcitrate synthase: prpC (JFN94_17645).
2. Citrate <=> Isocitrate. Citrate <=> cis-Aconitate + H2O (R01325, EC 4.2.1.3). Catalysed by aconitate hydratase A / 2-methylisocitrate dehydratase: acnA (JFN94_22385). Then: Isocitrate <=> cis-Aconitate + H2O (R01900, EC 4.2.1.3). Catalysed by aconitate hydratase A / 2-methylisocitrate dehydratase: acnA. Alternatively: Citrate <=> Isocitrate (R01324, EC 4.2.1.3). Catalysed by aconitate hydratase A / 2-methylisocitrate dehydratase: acnA.
3. Isocitrate => 2-Oxoglutarate. Isocitrate + NADP+ <=> Oxalosuccinate + NADPH + H+ (R01899, EC 1.1.1.42). Catalysed by isocitrate dehydrogenase: JFN94_12975, icd (JFN94_12980). Then: Oxalosuccinate <=> 2-Oxoglutarate + CO2 (R00268, EC 1.1.1.42). Catalysed by isocitrate dehydrogenase: JFN94_12975, icd. Alternatively: Isocitrate + NADP+ <=> 2-Oxoglutarate + CO2 + NADPH + H+ (R00267, EC 1.1.1.42). Catalysed by isocitrate dehydrogenase: JFN94_12975, icd.

Reaction sequence 3
1. Pyruvate + Thiamin diphosphate => 2-(alpha-Hydroxyethyl)thiamine diphosphate. Pyruvate + Thiamin diphosphate <=> 2-(alpha-Hydroxyethyl)thiamine diphosphate + CO2 (R00014, EC 1.2.4.1). Catalysed by pyruvate dehydrogenase E1 component: aceE (JFN94_10865), mdeB (JFN94_19490), aceE (JFN94_27690).
2. 2-(alpha-Hydroxyethyl)thiamine diphosphate + Enzyme N6-(lipoyl)lysine <=> [Dihydrolipoyllysine-residue acetyltransferase] S-acetyldihydrolipoyllysine + Thiamin diphosphate (R03270, EC 1.2.4.1). Catalysed by pyruvate dehydrogenase E1 component: aceE, mdeB.
3. [Dihydrolipoyllysine-residue acetyltransferase] S-acetyldihydrolipoyllysine <=> Acetyl-CoA + Enzyme N6-(dihydrolipoyl)lysine. Acetyl-CoA + Enzyme N6-(dihydrolipoyl)lysine <=> CoA + [Dihydrolipoyllysine-residue acetyltransferase] S-acetyldihydrolipoyllysine (R02569, EC 2.3.1.12). Catalysed by pyruvate dehydrogenase E2 component (dihydrolipoyllysine-residue acetyltransferase): aceF (JFN94_10860).
* Alternative to steps 1-3: Pyruvate => Acetyl-CoA. Pyruvate + CoA + NAD+ <=> Acetyl-CoA + CO2 + NADH + H+ (R00209, EC 1.2.1.104). Catalysed by pyruvate dehydrogenase E1 component: aceE, mdeB; dihydrolipoyl dehydrogenase: lpdA; pyruvate dehydrogenase E2 component (dihydrolipoyllysine-residue acetyltransferase): aceF.
4. Enzyme N6-(dihydrolipoyl)lysine <=> Enzyme N6-(lipoyl)lysine. Reaction R07618 (lpdA), as in step 3 of reaction sequence 1.

Name of this pathway: Citrate cycle (TCA cycle) - Burkholderia anthina
KEGG pathway bann00020
Class: Metabolism > Carbohydrate metabolism

Modules complete in this genome
* Citrate cycle, first carbon oxidation, oxaloacetate => 2-oxoglutarate (M00010)
* Citrate cycle, second carbon oxidation, 2-oxoglutarate => oxaloacetate (M00011)
* Gluconeogenesis, oxaloacetate => fructose-6P (M00003)
* Pyruvate oxidation, pyruvate => acetyl-CoA (M00307)
* Methylcitrate cycle (M00982)
